Methanogenesis from methylamine in Methanolobus profundi

Class: One-carbon metabolism. Proteins placed by automatic annotation (unreviewed entries).

Member: [methylamine--corrinoid protein] Co-methyltransferase (EC 2.1.1.248). Genes: SAMN04488696_2145 (A0A1I4T266), SAMN04488696_2143 (A0A1I4T272), SAMN04488696_2147 (A0A1I4T2D9), SAMN04488696_2165 (A0A1I4T3M0)
  Co(I)-[methylamine-specific corrinoid protein] + methylamine + H(+) = methyl-Co(III)-[methylamine-specific corrinoid protein] + NH4(+) [RHEA:26059]
